One subsystem of AGORA2 Burkholderia cenocepacia MC0 3, a genome-scale metabolic model of Burkholderia cenocepacia MC0 3, version 2.01: 130 reactions and 108 genes (part 2 of 2).

82. enoyl-[acyl-carrier-protein] reductase (NADH) (n-C14:0), EC 1.3.1.9
   H+ + NADH + trans-Tetradec-2-enoyl-[acyl-carrier protein] => Myristoyl-ACP (n-C14:0ACP) + NAD+  (cytosol)
   Genes: BCENMC03_RS27140

83. 14-methyl-trans-pentadec-2-enoyl-ACPNAD+ oxidoreductase (A-specific), EC 1.3.1.9
   14-methyl-trans-pentadec-2-enoyl-ACP + H+ + NADH => 14-methyl-pentadecanoyl-ACP + NAD+  (cytosol)
   Genes: BCENMC03_RS27140

84. enoyl-[acyl-carrier-protein] reductase (NADH) (n-C16:0), EC 1.3.1.9
   H+ + NADH + trans-Hexadec-2-enoyl-[acyl-carrier protein] => NAD+ + Palmitoyl-ACP (n-C16:0ACP)  (cytosol)
   Genes: BCENMC03_RS27140

85. enoyl-[acyl-carrier-protein] reductase (NADH) (n-C18:0), EC 1.3.1.9
   H+ + NADH + trans-octadec-2-enoyl-[acyl-carrier protein] => NAD+ + Octadecanoyl-ACP (n-C18:0ACP)  (cytosol)
   Genes: BCENMC03_RS27140

86. enoyl-[acyl-carrier-protein] reductase (NADH) (n-C4:0), EC 1.3.1.9
   But-2-enoyl-[acyl-carrier protein] + H+ + NADH => Butyryl-ACP (n-C4:0ACP) + NAD+  (cytosol)
   Genes: BCENMC03_RS27140

87. 4-methyl-trans-pent-2-enoyl-ACPNAD+ oxidoreductase (A-specific), EC 1.3.1.9
   4-methyl-trans-pent-2-enoyl-ACP + H+ + NADH => 4-methyl-pentanoyl-ACP + NAD+  (cytosol)
   Genes: BCENMC03_RS27140

88. enoyl-[acyl-carrier-protein] reductase (NADH) (n-C6:0), EC 1.3.1.9
   H+ + NADH + trans-Hex-2-enoyl-[acyl-carrier protein] => Hexanoyl-ACP (n-C6:0ACP) + NAD+  (cytosol)
   Genes: BCENMC03_RS27140

89. 6-methyl-trans-hept-2-enoyl-ACPNAD+ oxidoreductase (A-specific), EC 1.3.1.9
   6-methyl-trans-hept-2-enoyl-ACP + H+ + NADH => 6-methyl-heptanoyl-ACP + NAD+  (cytosol)
   Genes: BCENMC03_RS27140

90. enoyl-[acyl-carrier-protein] reductase (NADH) (n-C8:0), EC 1.3.1.9
   H+ + NADH + trans-Oct-2-enoyl-[acyl-carrier protein] => NAD+ + Octanoyl-ACP (n-C8:0ACP)  (cytosol)
   Genes: BCENMC03_RS27140

91. 8-methyl-trans-non-2-enoyl-ACPNAD+ oxidoreductase (A-specific), EC 1.3.1.9
   8-methyl-trans-non-2-enoyl-ACP + H+ + NADH => 8-methyl-nonanoyl-ACP + NAD+  (cytosol)
   Genes: BCENMC03_RS27140

92. 3-hydroxyacyl-CoA dehydratase (3-hydroxyisobutyryl-CoA), EC 4.2.1.17
   2-Methylprop-2-enoyl-CoA + H2O => (S)-3-Hydroxyisobutyryl-CoA  (cytosol)
   Genes: BCENMC03_RS26690 or (WP_006495425.1 or BCENMC03_RS14815 or WP_012339871.1 or BCENMC03_RS34515 or WP_041492241.1 or BCENMC03_RS34545 or BCENMC03_RS34180 or WP_012337312.1 or WP_012337367.1 or WP_012337314.1 or BCENMC03_RS17440 or WP_012337368.1 or WP_012327844.1 or WP_012337301.1 or BCENMC03_RS34240 or WP_011546952.1 or BCENMC03_RS04570 or WP_012328896.1 or BCENMC03_RS23920 or WP_012339244.1 or BCENMC03_RS34400 or BLS50_RS10990 [WP_011694394.1] or WP_012337320.1 or WP_012337345.1 or BCENMC03_RS23930 or BCENMC03_RS34280 or WP_012337281.1 or WP_012337300.1 or WP_012337373.1 or WP_012338390.1 or BCENMC03_RS34520 or WP_011547205.1 or WP_012339623.1 or BCENMC03_RS34460 or WP_012337344.1 or BLS50_RS22900 [WP_006479738.1] or WP_012337356.1 or BCENMC03_RS34245 or BCENMC03_RS34250 or BCENMC03_RS13910 or BCENMC03_RS07825 or BCENMC03_RS34405 or BCENMC03_RS34185 or BCENMC03_RS14640 or BCENMC03_RS09710 or WP_012337313.1 or BCENMC03_RS13920)

93. 2-Methylprop-2-enoyl-CoA (2-Methylbut-2-enoyl-CoA), EC 4.2.1.17
   2-methylcrotonoyl-CoA(4-) + H2O <=> (2S,3S)-3-hydroxy-2-methylbutanoyl-CoA(4-)  (cytosol)
   Genes: (BLS50_RS10990 [WP_011694394.1] or BCENMC03_RS34400 or WP_012337320.1 or BCENMC03_RS23930 or WP_012337345.1 or BCENMC03_RS34280 or WP_012337281.1 or WP_012337373.1 or WP_012337300.1 or WP_012338390.1 or BCENMC03_RS34520 or WP_011547205.1 or WP_012339623.1 or BCENMC03_RS34460 or WP_012337344.1 or WP_012337356.1 or BLS50_RS22900 [WP_006479738.1] or BCENMC03_RS34245 or BCENMC03_RS34250 or BCENMC03_RS13910 or BCENMC03_RS07825 or BCENMC03_RS34405 or BCENMC03_RS34185 or BCENMC03_RS14640 or BCENMC03_RS09710 or WP_012337313.1 or BCENMC03_RS13920 or WP_006495425.1 or BCENMC03_RS14815 or BCENMC03_RS34515 or WP_012339871.1 or WP_041492241.1 or BCENMC03_RS34180 or BCENMC03_RS34545 or WP_012337312.1 or WP_012337367.1 or WP_012337314.1 or BCENMC03_RS17440 or WP_012337301.1 or WP_012337368.1 or BCENMC03_RS34240 or WP_012327844.1 or WP_011546952.1 or WP_012328896.1 or BCENMC03_RS04570 or BCENMC03_RS23920 or WP_012339244.1) or BCENMC03_RS26690

94. 3-hydroxyacyl-CoA dehydrogenase (2-Methylacetoacetyl-CoA), EC 1.1.1.35
   (2S,3S)-3-hydroxy-2-methylbutanoyl-CoA(4-) + NAD+ <=> 2-methylacetoacetyl-CoA(4-) + H+ + NADH  (cytosol)
   Genes: ((WP_012339869.1 or BCENMC03_RS06290 or BCENMC03_RS33565 or WP_012328223.1 or BCENMC03_RS26245 or WP_012329206.1 or WP_012337360.1 or BCENMC03_RS14640 or BCENMC03_RS09710 or WP_012328689.1 or BCENMC03_RS13920 or WP_012329286.1) and BCENMC03_RS26690) or WP_012337191.1 or (WP_012328689.1 or BCENMC03_RS09710 or BCENMC03_RS14640 or WP_012337360.1 or WP_012329286.1 or BCENMC03_RS13920 or BCENMC03_RS33565 or WP_012339869.1 or BCENMC03_RS06290 or WP_012329206.1 or BCENMC03_RS26245 or WP_012328223.1)

95. Fatty-Acid- Coenzyme A Ligase (Tetradecanoate), EC 6.2.1.3
   ATP + CoA + tetradecanoate (n-C14:0) => AMP + Diphosphate + Tetradecanoyl-CoA (n-C14:0CoA)  (cytosol)
   Genes: BCENMC03_RS34090 or BCENMC03_RS00685 or BCENMC03_RS21540 or BCENMC03_RS22185 or WP_012337238.1 or WP_006478591.1 or BCENMC03_RS07675 or WP_012338964.1 or BCENMC03_RS32525 or BCENMC03_RS33830 or WP_012328397.1 or WP_012327846.1 or BCENMC03_RS20375 or BCENMC03_RS02670 or WP_050780504.1 or BCENMC03_RS13100 or BCENMC03_RS21945 or BCENMC03_RS21635 or BCENMC03_RS32465 or BCENMC03_RS34165 or BCENMC03_RS34395 or BCENMC03_RS00655

96. C160 Fatty Acid Activation, EC 6.2.1.3
   ATP + CoA + Hexadecanoate (n-C16:0) => AMP + Palmitoyl-CoA (n-C16:0CoA) + Diphosphate  (cytosol)
   Genes: BCENMC03_RS00655 or BCENMC03_RS34165 or BCENMC03_RS34395 or BCENMC03_RS32465 or BCENMC03_RS21635 or BCENMC03_RS13100 or BCENMC03_RS21945 or BCENMC03_RS02670 or WP_050780504.1 or BCENMC03_RS20375 or WP_012328397.1 or WP_012327846.1 or BCENMC03_RS33830 or BCENMC03_RS32525 or BCENMC03_RS07675 or WP_012338964.1 or WP_006478591.1 or BCENMC03_RS22185 or WP_012337238.1 or BCENMC03_RS00685 or BCENMC03_RS21540 or BCENMC03_RS34090

97. Fatty-Acid- Coenzyme A Ligase (Hexadecenoate)
   ATP + CoA + Hexadecenoate (n-C16:1) <=> AMP + Hexadecenoyl-CoA (n-C16:1CoA) + Diphosphate  (cytosol)
   Genes: BCENMC03_RS34090 or BCENMC03_RS22185 or WP_012337238.1 or BCENMC03_RS00685 or BCENMC03_RS21540 or BCENMC03_RS07675 or WP_012338964.1 or WP_006478591.1 or BCENMC03_RS32525 or BCENMC03_RS33830 or BCENMC03_RS20375 or WP_012327846.1 or WP_012328397.1 or BCENMC03_RS02670 or WP_050780504.1 or BCENMC03_RS32465 or BCENMC03_RS21635 or BCENMC03_RS13100 or BCENMC03_RS21945 or BCENMC03_RS00655 or BCENMC03_RS34165 or BCENMC03_RS34395

98. C180 Fatty Acid Activation, EC 6.2.1.3
   ATP + CoA + octadecanoate (n-C18:0) => AMP + Diphosphate + Stearoyl-CoA (n-C18:0CoA)  (cytosol)
   Genes: BCENMC03_RS32525 or BCENMC03_RS33830 or WP_012338964.1 or BCENMC03_RS07675 or WP_006478591.1 or WP_012337238.1 or BCENMC03_RS22185 or BCENMC03_RS21540 or BCENMC03_RS00685 or BCENMC03_RS34090 or BCENMC03_RS00655 or BCENMC03_RS34395 or BCENMC03_RS34165 or BCENMC03_RS21635 or BCENMC03_RS32465 or BCENMC03_RS21945 or BCENMC03_RS13100 or WP_050780504.1 or BCENMC03_RS02670 or BCENMC03_RS20375 or WP_012327846.1 or WP_012328397.1

99. C181 Fatty Acid Activation, EC 6.2.1.3
   ATP + CoA + octadecenoate (n-C18:1) => AMP + Octadecenoyl-CoA (n-C18:1CoA) + Diphosphate  (cytosol)
   Genes: WP_050780504.1 or BCENMC03_RS02670 or BCENMC03_RS20375 or WP_012328397.1 or WP_012327846.1 or BCENMC03_RS00655 or BCENMC03_RS34395 or BCENMC03_RS34165 or BCENMC03_RS32465 or BCENMC03_RS21635 or BCENMC03_RS21945 or BCENMC03_RS13100 or WP_012337238.1 or BCENMC03_RS22185 or BCENMC03_RS21540 or BCENMC03_RS00685 or BCENMC03_RS34090 or BCENMC03_RS33830 or BCENMC03_RS32525 or WP_012338964.1 or BCENMC03_RS07675 or WP_006478591.1

100. fatty-acid--CoA ligase (ANTEISO15), EC 6.2.1.3
   ATP + CoA + Fatty acid (Anteiso-C15:0) <=> fa4coa,Anteiso-C15:0 CoA Anteisopentadecanoyl-CoA + AMP + Diphosphate  (cytosol)
   Genes: BCENMC03_RS34090 or BCENMC03_RS21540 or BCENMC03_RS00685 or WP_012337238.1 or BCENMC03_RS22185 or WP_006478591.1 or WP_012338964.1 or BCENMC03_RS07675 or BCENMC03_RS33830 or BCENMC03_RS32525 or WP_012328397.1 or WP_012327846.1 or BCENMC03_RS20375 or WP_050780504.1 or BCENMC03_RS02670 or BCENMC03_RS21945 or BCENMC03_RS13100 or BCENMC03_RS21635 or BCENMC03_RS32465 or BCENMC03_RS34395 or BCENMC03_RS34165 or BCENMC03_RS00655

101. fatty-acid--CoA ligase (ANTEISO17), EC 6.2.1.3
   ATP + CoA + Fatty acid (Anteiso-C17:0) <=> fa12coa,Anteiso-C17:0 CoA Anteisoheptadecanoyl-CoA + AMP + Diphosphate  (cytosol)
   Genes: WP_050780504.1 or BCENMC03_RS02670 or WP_012328397.1 or WP_012327846.1 or BCENMC03_RS20375 or BCENMC03_RS34395 or BCENMC03_RS34165 or BCENMC03_RS00655 or BCENMC03_RS21945 or BCENMC03_RS13100 or BCENMC03_RS32465 or BCENMC03_RS21635 or BCENMC03_RS21540 or BCENMC03_RS00685 or WP_012337238.1 or BCENMC03_RS22185 or BCENMC03_RS34090 or BCENMC03_RS33830 or BCENMC03_RS32525 or WP_006478591.1 or WP_012338964.1 or BCENMC03_RS07675

102. fatty-acid--CoA ligase (ISO14), EC 6.2.1.3
   ATP + CoA + Fatty acid (Iso-C14:0) <=> AMP + fa1coa,Iso-C14:0 CoA Isotetradecanoyl-CoA + Diphosphate  (cytosol)
   Genes: BCENMC03_RS21540 or BCENMC03_RS00685 or WP_012337238.1 or BCENMC03_RS22185 or BCENMC03_RS34090 or BCENMC03_RS33830 or BCENMC03_RS32525 or WP_006478591.1 or WP_012338964.1 or BCENMC03_RS07675 or WP_050780504.1 or BCENMC03_RS02670 or WP_012327846.1 or WP_012328397.1 or BCENMC03_RS20375 or BCENMC03_RS34395 or BCENMC03_RS34165 or BCENMC03_RS00655 or BCENMC03_RS21945 or BCENMC03_RS13100 or BCENMC03_RS21635 or BCENMC03_RS32465

103. fatty-acid--CoA ligase (ISO15), EC 6.2.1.3
   ATP + CoA + Fatty acid (Iso-C15:0) <=> AMP + fa3coa,Iso-C15:0 CoA Isopentadecanoyl-CoA + Diphosphate  (cytosol)
   Genes: WP_050780504.1 or BCENMC03_RS02670 or BCENMC03_RS20375 or WP_012328397.1 or WP_012327846.1 or BCENMC03_RS00655 or BCENMC03_RS34395 or BCENMC03_RS34165 or BCENMC03_RS21635 or BCENMC03_RS32465 or BCENMC03_RS21945 or BCENMC03_RS13100 or WP_012337238.1 or BCENMC03_RS22185 or BCENMC03_RS21540 or BCENMC03_RS00685 or BCENMC03_RS34090 or BCENMC03_RS32525 or BCENMC03_RS33830 or WP_012338964.1 or BCENMC03_RS07675 or WP_006478591.1

104. fatty-acid--CoA ligase (ISO16), EC 6.2.1.3
   ATP + CoA + Fatty acid (iso-C16:0) <=> AMP + fa6coa,Iso-C16:0 CoA Isohexadecanoyl-CoA + Diphosphate  (cytosol)
   Genes: BCENMC03_RS13100 or BCENMC03_RS21945 or BCENMC03_RS21635 or BCENMC03_RS32465 or BCENMC03_RS34165 or BCENMC03_RS34395 or BCENMC03_RS00655 or WP_012327846.1 or WP_012328397.1 or BCENMC03_RS20375 or BCENMC03_RS02670 or WP_050780504.1 or WP_006478591.1 or BCENMC03_RS07675 or WP_012338964.1 or BCENMC03_RS33830 or BCENMC03_RS32525 or BCENMC03_RS34090 or BCENMC03_RS00685 or BCENMC03_RS21540 or BCENMC03_RS22185 or WP_012337238.1

105. fatty-acid--CoA ligase (ISO17), EC 6.2.1.3
   ATP + CoA + Fatty acid (Iso-C17:0) <=> AMP + fa11coa, Iso-C17:0 CoA Isoheptadecanoyl-CoA + Diphosphate  (cytosol)
   Genes: BCENMC03_RS33830 or BCENMC03_RS32525 or WP_012338964.1 or BCENMC03_RS07675 or WP_006478591.1 or WP_012337238.1 or BCENMC03_RS22185 or BCENMC03_RS21540 or BCENMC03_RS00685 or BCENMC03_RS34090 or BCENMC03_RS00655 or BCENMC03_RS34395 or BCENMC03_RS34165 or BCENMC03_RS21635 or BCENMC03_RS32465 or BCENMC03_RS21945 or BCENMC03_RS13100 or WP_050780504.1 or BCENMC03_RS02670 or BCENMC03_RS20375 or WP_012328397.1 or WP_012327846.1

106. 3-hydroxyacyl-CoA dehydrogenase (acetoacetyl-CoA), EC 1.1.1.35
   Acetoacetyl-CoA + H+ + NADH <=> (S)-3-hydroxybutanoyl-CoA(4-) + NAD+  (cytosol)
   Genes: ((BCENMC03_RS26245 or WP_012329206.1 or WP_012328223.1 or BCENMC03_RS33565 or WP_012339869.1 or BCENMC03_RS06290 or BCENMC03_RS13920 or WP_012329286.1 or BCENMC03_RS09710 or WP_012328689.1 or WP_012337360.1 or BCENMC03_RS14640) and BCENMC03_RS26690) or (WP_012329206.1 or BCENMC03_RS26245 or WP_012328223.1 or BCENMC03_RS33565 or WP_012339869.1 or BCENMC03_RS06290 or WP_012329286.1 or BCENMC03_RS13920 or WP_012328689.1 or BCENMC03_RS09710 or BCENMC03_RS14640 or WP_012337360.1)

107. 3-hydroxyacyl-CoA dehydratase (3-hydroxybutanoyl-CoA), EC 4.2.1.17
   (S)-3-hydroxybutanoyl-CoA(4-) <=> crotonoyl-CoA(4-) + H2O  (cytosol)
   Genes: WP_012339871.1 or BCENMC03_RS34515 or WP_006495425.1 or BCENMC03_RS14815 or BCENMC03_RS34180 or WP_041492241.1 or BCENMC03_RS34545 or BCENMC03_RS17440 or WP_012337314.1 or WP_012337367.1 or WP_012337312.1 or WP_012339244.1 or WP_012328896.1 or BCENMC03_RS04570 or BCENMC03_RS23920 or WP_012337368.1 or WP_012337301.1 or WP_012327844.1 or BCENMC03_RS34240 or WP_011546952.1 or BCENMC03_RS34280 or WP_012337345.1 or BCENMC03_RS23930 or BCENMC03_RS34400 or BLS50_RS10990 [WP_011694394.1] or WP_012337320.1 or WP_012339623.1 or WP_011547205.1 or WP_012337300.1 or WP_012337373.1 or WP_012338390.1 or BCENMC03_RS34520 or WP_012337281.1 or BCENMC03_RS34405 or BCENMC03_RS34250 or BCENMC03_RS07825 or BCENMC03_RS13910 or WP_012337356.1 or BLS50_RS22900 [WP_006479738.1] or BCENMC03_RS34245 or BCENMC03_RS34460 or WP_012337344.1 or BCENMC03_RS13920 or WP_012337313.1 or BCENMC03_RS09710 or BCENMC03_RS34185 or BCENMC03_RS14640

108. 3-hydroxyacyl-CoA dehydrogenase (3-oxohexanoyl-CoA), EC 1.1.1.35
   3-Oxohexanoyl-CoA + H+ + NADH <=> (S)-3-Hydroxyhexanoyl-CoA + NAD+  (cytosol)
   Genes: (BCENMC03_RS26690 and (WP_012337360.1 or BCENMC03_RS14640 or BCENMC03_RS09710 or WP_012328689.1 or BCENMC03_RS13920 or WP_012329286.1 or BCENMC03_RS06290 or WP_012339869.1 or BCENMC03_RS33565 or WP_012328223.1 or BCENMC03_RS26245 or WP_012329206.1)) or (WP_012337360.1 or BCENMC03_RS14640 or BCENMC03_RS09710 or WP_012328689.1 or BCENMC03_RS13920 or WP_012329286.1 or WP_012339869.1 or BCENMC03_RS06290 or BCENMC03_RS33565 or WP_012328223.1 or BCENMC03_RS26245 or WP_012329206.1)

109. 3-hydroxyacyl-CoA dehydrogenase (3-oxooctanoyl-CoA), EC 1.1.1.35
   3-Oxooctanoyl-CoA + H+ + NADH <=> (S)-3-Hydroxyoctanoyl-CoA + NAD+  (cytosol)
   Genes: ((BCENMC03_RS33565 or BCENMC03_RS06290 or WP_012339869.1 or BCENMC03_RS26245 or WP_012329206.1 or WP_012328223.1 or BCENMC03_RS09710 or WP_012328689.1 or WP_012337360.1 or BCENMC03_RS14640 or BCENMC03_RS13920 or WP_012329286.1) and BCENMC03_RS26690) or (BCENMC03_RS33565 or WP_012339869.1 or BCENMC03_RS06290 or BCENMC03_RS26245 or WP_012329206.1 or WP_012328223.1 or BCENMC03_RS09710 or WP_012328689.1 or WP_012337360.1 or BCENMC03_RS14640 or BCENMC03_RS13920 or WP_012329286.1)

110. 3-hydroxyacyl-CoA dehydratase (3-hydroxyoctanoyl-CoA), EC 4.2.1.17
   (S)-3-Hydroxyoctanoyl-CoA <=> H2O + trans-Oct-2-enoyl-CoA  (cytosol)
   Genes: WP_012337320.1 or BLS50_RS10990 [WP_011694394.1] or BCENMC03_RS34400 or WP_012337345.1 or BCENMC03_RS23930 or BCENMC03_RS34280 or WP_012337281.1 or WP_012337300.1 or WP_012337373.1 or WP_012338390.1 or BCENMC03_RS34520 or WP_011547205.1 or WP_012339623.1 or WP_012337344.1 or BCENMC03_RS34460 or BCENMC03_RS34245 or BLS50_RS22900 [WP_006479738.1] or WP_012337356.1 or BCENMC03_RS07825 or BCENMC03_RS13910 or BCENMC03_RS34250 or BCENMC03_RS34405 or BCENMC03_RS14640 or BCENMC03_RS34185 or BCENMC03_RS09710 or WP_012337313.1 or BCENMC03_RS13920 or WP_006495425.1 or BCENMC03_RS14815 or BCENMC03_RS34515 or WP_012339871.1 or BCENMC03_RS34545 or WP_041492241.1 or BCENMC03_RS34180 or WP_012337312.1 or WP_012337367.1 or WP_012337314.1 or BCENMC03_RS17440 or WP_011546952.1 or WP_012337368.1 or WP_012327844.1 or WP_012337301.1 or BCENMC03_RS34240 or BCENMC03_RS23920 or WP_012328896.1 or BCENMC03_RS04570 or WP_012339244.1

111. acyl-CoA dehydrogenase (octanoyl-CoA), reversed, EC 1.3.8.7, 1.3.8.8
   H+ + NADH + trans-Oct-2-enoyl-CoA => NAD+ + Octanoyl-CoA (n-C8:0CoA)  (cytosol)
   Genes: BCENMC03_RS20385 or BCENMC03_RS31675 or BCENMC03_RS25275 or BCENMC03_RS16725 or BCENMC03_RS34415

112. 3-hydroxyacyl-CoA dehydrogenase (3-oxodecanoyl-CoA), EC 1.1.1.35
   3-Oxodecanoyl-CoA + H+ + NADH <=> (S)-3-Hydroxydecanoyl-CoA + NAD+  (cytosol)
   Genes: (BCENMC03_RS26690 and (WP_012328223.1 or BCENMC03_RS26245 or WP_012329206.1 or WP_012339869.1 or BCENMC03_RS06290 or BCENMC03_RS33565 or BCENMC03_RS13920 or WP_012329286.1 or WP_012337360.1 or BCENMC03_RS14640 or BCENMC03_RS09710 or WP_012328689.1)) or (WP_012329206.1 or BCENMC03_RS26245 or WP_012328223.1 or BCENMC03_RS33565 or BCENMC03_RS06290 or WP_012339869.1 or WP_012329286.1 or BCENMC03_RS13920 or WP_012328689.1 or BCENMC03_RS09710 or BCENMC03_RS14640 or WP_012337360.1)

113. 3-hydroxyacyl-CoA dehydratase (3-hydroxydecanoyl-CoA), EC 4.2.1.17
   (S)-3-Hydroxydecanoyl-CoA <=> trans-Dec-2-enoyl-CoA + H2O  (cytosol)
   Genes: WP_012337345.1 or BCENMC03_RS23930 or BCENMC03_RS34280 or BCENMC03_RS34400 or BLS50_RS10990 [WP_011694394.1] or WP_012337320.1 or WP_011547205.1 or WP_012339623.1 or WP_012337281.1 or WP_012337373.1 or BCENMC03_RS34520 or WP_012337300.1 or WP_012338390.1 or BCENMC03_RS34250 or BCENMC03_RS07825 or BCENMC03_RS13910 or BCENMC03_RS34405 or BCENMC03_RS34460 or WP_012337344.1 or BLS50_RS22900 [WP_006479738.1] or WP_012337356.1 or BCENMC03_RS34245 or WP_012337313.1 or BCENMC03_RS13920 or BCENMC03_RS34185 or BCENMC03_RS14640 or BCENMC03_RS09710 or BCENMC03_RS34515 or WP_012339871.1 or WP_006495425.1 or BCENMC03_RS14815 or BCENMC03_RS34545 or WP_041492241.1 or BCENMC03_RS34180 or WP_012337314.1 or BCENMC03_RS17440 or WP_012337312.1 or WP_012337367.1 or WP_012328896.1 or BCENMC03_RS04570 or BCENMC03_RS23920 or WP_012339244.1 or WP_012337368.1 or WP_012327844.1 or WP_012337301.1 or BCENMC03_RS34240 or WP_011546952.1

114. acyl-CoA dehydrogenase (decanoyl-CoA), reversed, EC 1.3.8.7, 1.3.8.8
   trans-Dec-2-enoyl-CoA + H+ + NADH => Decanoyl-CoA (n-C10:0CoA) + NAD+  (cytosol)
   Genes: BCENMC03_RS16725 or BCENMC03_RS34415 or BCENMC03_RS31675 or BCENMC03_RS25275 or BCENMC03_RS20385

115. 3-hydroxyacyl-CoA dehydrogenase (3-oxododecanoyl-CoA), EC 1.1.1.35
   3-Oxododecanoyl-CoA + H+ + NADH <=> (S)-3-Hydroxydodecanoyl-CoA + NAD+  (cytosol)
   Genes: ((WP_012328223.1 or BCENMC03_RS26245 or WP_012329206.1 or BCENMC03_RS06290 or WP_012339869.1 or BCENMC03_RS33565 or BCENMC03_RS13920 or WP_012329286.1 or WP_012337360.1 or BCENMC03_RS14640 or BCENMC03_RS09710 or WP_012328689.1) and BCENMC03_RS26690) or (WP_012328223.1 or WP_012329206.1 or BCENMC03_RS26245 or BCENMC03_RS06290 or WP_012339869.1 or BCENMC03_RS33565 or WP_012329286.1 or BCENMC03_RS13920 or BCENMC03_RS14640 or WP_012337360.1 or WP_012328689.1 or BCENMC03_RS09710)

116. 3-hydroxyacyl-CoA dehydratase (3-hydroxydodecanoyl-CoA), EC 4.2.1.17
   (S)-3-Hydroxydodecanoyl-CoA <=> trans-Dodec-2-enoyl-CoA + H2O  (cytosol)
   Genes: WP_012337367.1 or WP_012337312.1 or BCENMC03_RS17440 or WP_012337314.1 or WP_011546952.1 or WP_012337368.1 or WP_012337301.1 or WP_012327844.1 or BCENMC03_RS34240 or WP_012339244.1 or BCENMC03_RS23920 or BCENMC03_RS04570 or WP_012328896.1 or WP_006495425.1 or BCENMC03_RS14815 or BCENMC03_RS34515 or WP_012339871.1 or BCENMC03_RS34545 or WP_041492241.1 or BCENMC03_RS34180 or BCENMC03_RS34245 or BLS50_RS22900 [WP_006479738.1] or WP_012337356.1 or WP_012337344.1 or BCENMC03_RS34460 or BCENMC03_RS34405 or BCENMC03_RS07825 or BCENMC03_RS13910 or BCENMC03_RS34250 or BCENMC03_RS09710 or BCENMC03_RS14640 or BCENMC03_RS34185 or BCENMC03_RS13920 or WP_012337313.1 or WP_012337320.1 or BLS50_RS10990 [WP_011694394.1] or BCENMC03_RS34400 or BCENMC03_RS34280 or WP_012337345.1 or BCENMC03_RS23930 or WP_012337300.1 or WP_012337373.1 or WP_012338390.1 or BCENMC03_RS34520 or WP_012337281.1 or WP_012339623.1 or WP_011547205.1

117. acyl-CoA dehydrogenase (dodecanoyl-CoA), reversed, EC 1.3.8.7, 1.3.8.8
   trans-Dodec-2-enoyl-CoA + H+ + NADH => Dodecanoyl-CoA (n-C12:0CoA) + NAD+  (cytosol)
   Genes: BCENMC03_RS31675 or BCENMC03_RS25275 or BCENMC03_RS20385 or BCENMC03_RS34415 or BCENMC03_RS16725

118. 3-hydroxyacyl-CoA dehydrogenase (3-oxotetradecanoyl-CoA), EC 1.1.1.35
   3-Oxotetradecanoyl-CoA + H+ + NADH <=> (S)-3-Hydroxytetradecanoyl-CoA + NAD+  (cytosol)
   Genes: ((WP_012328689.1 or BCENMC03_RS09710 or BCENMC03_RS14640 or WP_012337360.1 or WP_012329286.1 or BCENMC03_RS13920 or BCENMC03_RS33565 or BCENMC03_RS06290 or WP_012339869.1 or WP_012329206.1 or BCENMC03_RS26245 or WP_012328223.1) and BCENMC03_RS26690) or (BCENMC03_RS13920 or WP_012329286.1 or BCENMC03_RS09710 or WP_012328689.1 or WP_012337360.1 or BCENMC03_RS14640 or BCENMC03_RS26245 or WP_012329206.1 or WP_012328223.1 or BCENMC03_RS33565 or BCENMC03_RS06290 or WP_012339869.1)

119. 3-hydroxyacyl-CoA dehydratase (3-hydroxytetradecanoyl-CoA), EC 4.2.1.17
   (S)-3-Hydroxytetradecanoyl-CoA <=> H2O + trans-Tetradec-2-enoyl-CoA  (cytosol)
   Genes: BCENMC03_RS14815 or WP_006495425.1 or BCENMC03_RS34515 or WP_012339871.1 or WP_041492241.1 or BCENMC03_RS34180 or BCENMC03_RS34545 or WP_012337312.1 or WP_012337367.1 or WP_012337314.1 or BCENMC03_RS17440 or WP_012337368.1 or WP_012337301.1 or WP_012327844.1 or BCENMC03_RS34240 or WP_011546952.1 or WP_012328896.1 or BCENMC03_RS04570 or BCENMC03_RS23920 or WP_012339244.1 or BLS50_RS10990 [WP_011694394.1] or BCENMC03_RS34400 or WP_012337320.1 or WP_012337345.1 or BCENMC03_RS23930 or BCENMC03_RS34280 or WP_012337281.1 or WP_012337373.1 or WP_012337300.1 or BCENMC03_RS34520 or WP_012338390.1 or WP_011547205.1 or WP_012339623.1 or BCENMC03_RS34460 or WP_012337344.1 or WP_012337356.1 or BLS50_RS22900 [WP_006479738.1] or BCENMC03_RS34245 or BCENMC03_RS34250 or BCENMC03_RS13910 or BCENMC03_RS07825 or BCENMC03_RS34405 or BCENMC03_RS34185 or BCENMC03_RS14640 or BCENMC03_RS09710 or WP_012337313.1 or BCENMC03_RS13920

120. acyl-CoA dehydrogenase (tetradecanoyl-CoA), reversed, EC 1.3.8.7, 1.3.8.8
   H+ + NADH + trans-Tetradec-2-enoyl-CoA => NAD+ + Tetradecanoyl-CoA (n-C14:0CoA)  (cytosol)
   Genes: BCENMC03_RS20385 or BCENMC03_RS25275 or BCENMC03_RS31675 or BCENMC03_RS34415 or BCENMC03_RS16725

121. 3-hydroxyacyl-CoA dehydrogenase (3-oxohexadecanoyl-CoA), EC 1.1.1.35
   3-oxopalmitoyl-CoA(4-) + H+ + NADH <=> (S)-3-Hydroxyhexadecanoyl-CoA + NAD+  (cytosol)
   Genes: (BCENMC03_RS26690 and (BCENMC03_RS33565 or WP_012339869.1 or BCENMC03_RS06290 or WP_012329206.1 or BCENMC03_RS26245 or WP_012328223.1 or WP_012328689.1 or BCENMC03_RS09710 or BCENMC03_RS14640 or WP_012337360.1 or WP_012329286.1 or BCENMC03_RS13920)) or (BCENMC03_RS13920 or WP_012329286.1 or WP_012337360.1 or BCENMC03_RS14640 or BCENMC03_RS09710 or WP_012328689.1 or WP_012328223.1 or BCENMC03_RS26245 or WP_012329206.1 or BCENMC03_RS06290 or WP_012339869.1 or BCENMC03_RS33565)

122. 3-hydroxyacyl-CoA dehydratase (3-hydroxyhexadecanoyl-CoA), EC 4.2.1.17
   (S)-3-Hydroxyhexadecanoyl-CoA <=> H2O + trans-Hexadec-2-enoyl-CoA  (cytosol)
   Genes: WP_012337281.1 or WP_012337373.1 or WP_012338390.1 or WP_012337300.1 or BCENMC03_RS34520 or WP_011547205.1 or WP_012339623.1 or WP_012337320.1 or BCENMC03_RS34400 or BLS50_RS10990 [WP_011694394.1] or WP_012337345.1 or BCENMC03_RS23930 or BCENMC03_RS34280 or BCENMC03_RS14640 or BCENMC03_RS34185 or BCENMC03_RS09710 or WP_012337313.1 or BCENMC03_RS13920 or WP_012337344.1 or BCENMC03_RS34460 or BCENMC03_RS34245 or WP_012337356.1 or BLS50_RS22900 [WP_006479738.1] or BCENMC03_RS07825 or BCENMC03_RS13910 or BCENMC03_RS34250 or BCENMC03_RS34405 or BCENMC03_RS34180 or WP_041492241.1 or BCENMC03_RS34545 or WP_006495425.1 or BCENMC03_RS14815 or WP_012339871.1 or BCENMC03_RS34515 or WP_011546952.1 or WP_012337368.1 or BCENMC03_RS34240 or WP_012337301.1 or WP_012327844.1 or BCENMC03_RS23920 or BCENMC03_RS04570 or WP_012328896.1 or WP_012339244.1 or WP_012337312.1 or WP_012337367.1 or WP_012337314.1 or BCENMC03_RS17440

123. acyl-CoA dehydrogenase (hexadecanoyl-CoA), irreversible, EC 1.3.8.7, 1.3.8.8
   H+ + trans-Hexadec-2-enoyl-CoA + NADH => NAD+ + Palmitoyl-CoA (n-C16:0CoA)  (cytosol)
   Genes: BCENMC03_RS16725 or BCENMC03_RS34415 or BCENMC03_RS20385 or BCENMC03_RS31675 or BCENMC03_RS25275

124. 3-hydroxyadipyl-CoA dehydrogenase (NADH), EC 1.1.1.35
   (3S)-3-Hydroxyadipyl-CoA + NAD+ => H+ + NADH + 3-Oxoadipyl-CoA  (cytosol)
   Genes: (BCENMC03_RS26690 and (BCENMC03_RS26245 or WP_012329206.1 or WP_012328223.1 or BCENMC03_RS33565 or BCENMC03_RS06290 or WP_012339869.1 or BCENMC03_RS13920 or WP_012329286.1 or BCENMC03_RS09710 or WP_012328689.1 or WP_012337360.1 or BCENMC03_RS14640)) or (WP_012329206.1 or BCENMC03_RS26245 or WP_012328223.1 or BCENMC03_RS33565 or WP_012339869.1 or BCENMC03_RS06290 or WP_012329286.1 or BCENMC03_RS13920 or WP_012328689.1 or BCENMC03_RS09710 or BCENMC03_RS14640 or WP_012337360.1)

125. Palmitoyl Coenzyme A Hydrolase
   arachidyl coenzyme A + H2O <=> arachidate + CoA + H+  (cytosol)
   Genes: BCENMC03_RS07325 or WP_012339560.1

126. Palmitoyl Coenzyme A Hydrolase
   docosanoylcoa + H2O <=> CoA + Behenic acid + H+  (cytosol)
   Genes: WP_012329134.1 or BCENMC03_RS13325

127. Palmitoyl Coenzyme A Hydrolase, EC 3.1.2.2
   H2O + tetracosanoyl-CoA (n-C24:0CoA) <=> CoA + H+ + lignocerate  (cytosol)
   Genes: BCENMC03_RS13325 or WP_012329134.1

128. RE3237
   H2O + nervonyl coenzyme A <=> CoA + H+ + nervonate  (cytosol)
   Genes: WP_012329134.1 or BCENMC03_RS13325

129. RE3238
   11-cis-eicosenoyl-CoA + H2O <=> Eicosenoic acid + CoA + H+  (cytosol)
   Genes: BCENMC03_RS13325 or WP_012329134.1

130. RE3239
   cis-13-docosenoyl-CoA + H2O <=> CoA + docosenoic acid (C22:1) + H+  (cytosol)
   Genes: BCENMC03_RS13325 or WP_012329134.1

Subsystem: Fatty acid synthesis